One subsystem of Gut microbiome atlas model msp_1235, a genome-scale metabolic model of unclassified Clostridiales 2 (metagenomic species pangenome msp_1235): 3 reactions.
The model file names no subsystems; reactions are grouped by the subsystem or pathway that their identifiers have in BiGG, VMH, KEGG or MetaCyc, so a group may be only a fragment of its pathway.

- H2O + GSH <=> L-Glutamate + Cys-Gly in the cytosol. glutathione hydralase (periplasmic) (EC 2.3.2.2, 3.4.11.4), no gene assigned.
- H2O + Cys-Gly <=> Glycine + L-Cysteine in the cytosol. membrane alanyl aminopeptidase (EC 3.4.11.2, 3.4.11.1, 3.4.11.23, 3.4.13.3), no gene assigned.
- S-Adenosylmethioninamine + Cadaverine => H+ + 5-Methylthioadenosine + Aminopropylcadaverine in the cytosol. S-adenosylmethioninamine:cadaverine 3-aminopropyltransferase (EC 2.5.1.16), no gene assigned.

Subsystem: Glutathione metabolism